Pyruvate oxidation in Candidatus Diapherotrites archaeon

Genome GCA_016699555.1 (Other_Archaea); 3 of 10 orthologous groups present.

- AcoB, Pyruvate/2-oxoglutarate/acetoin dehydrogenase complex, dehydrogenase (E1) component, beta subunit (COG0022; EC 1.2.4.1): IPJ89_03810 (QQR92258.1, 326 aa)
  N(6)-[(R)-lipoyl]-L-lysyl-[protein] + pyruvate + H(+) = N(6)-[(R)-S(8)-acetyldihydrolipoyl]-L-lysyl-[protein] + CO2
- AceF, Pyruvate/2-oxoglutarate dehydrogenase complex, dihydrolipoamide acyltransferase (E2) component (COG0508; EC 2.3.1.12): IPJ89_03795 (QQR92255.1, 447 aa)
  N(6)-[(R)-dihydrolipoyl]-L-lysyl-[protein] + acetyl-CoA = N(6)-[(R)-S(8)-acetyldihydrolipoyl]-L-lysyl-[protein] + CoA
- AcoA, TPP-dependent pyruvate or acetoin dehydrogenase subunit alpha (COG1071; EC 1.2.4.1): IPJ89_03815 (QQR92259.1, 366 aa)
  N(6)-[(R)-lipoyl]-L-lysyl-[protein] + pyruvate + H(+) = N(6)-[(R)-S(8)-acetyldihydrolipoyl]-L-lysyl-[protein] + CO2
Not found in this genome: PorA (COG0674), PorB (COG1013), PorG (COG1014), PorD (COG1144), PflD (COG1882), AceE (COG2609), PDC1 (COG3961)
